Organism: Mus musculus
Source: Rat Genome Database disease ontology annotations
Evidence codes: ISO sequence orthology

Genes annotated directly (1):
- Crp (C-reactive protein, pentraxin-related): ISO PMID:17876605

Disease: pharyngoconjunctival fever
A viral infectious disease that results in infection located in pharynx or located in conjunctiva, has material basis in Human adenovirus 3 or 7, serotypes of Mastadenovirus blackbeardi, which are transmitted by droplet spread of respiratory secretions or transmitted by fomites. The infection has symptom fever, has symptom lymphadenopathy of the neck, and has symptom headache.
Identifier: DOID:13801
Synonyms: adenoviral pharyngoconjunctivitis; human adenovirus infection; pharyngo conjunctival fever
Parent terms: is a conjunctival disease; is a Adenoviridae Infections
